Organism: Daucus carota
Source: MapMan bin assignment (PLAZA 5.0)

3-O-glycosyltransferase (2):
DCAR_022006 DCAR_028465

Subgroup 2 (3):
DCAR_009912, DCAR_017959, DCAR_020113

Rhamnosyltransferase (6):
DCAR_014014, DCAR_014016, DCAR_014017, DCAR_014015, DCAR_014018, DCAR_030139

MapMan bin: Secondary metabolism > phenolics > flavonoid biosynthesis > flavonol glycosides
Identifier: 9.2.2.7
Parent bin: Secondary metabolism > phenolics > flavonoid biosynthesis
Child terms with annotated genes: Secondary metabolism > phenolics > flavonoid biosynthesis > flavonol glycosides > flavonol 3-O-glycosyltransferase (2); Secondary metabolism > phenolics > flavonoid biosynthesis > flavonol glycosides > flavonol-3-O-rhamnosyltransferase (3); Secondary metabolism > phenolics > flavonoid biosynthesis > flavonol glycosides > flavonol-3-O-glycoside rhamnosyltransferase (6)
